Organism: Homo sapiens

Predicted complexes listed under this subunit:
- AP5B1, [this subunit] [hu.MAP, hu.MAP2]

Subunit: AP5M1